A KEGG organism pathway
Organism: Ochotona curzoniae (black-lipped pika) (Eukaryotes > Animals > Mammals > Lagomorpha) (part 1 of 2)
Genes are placed on KEGG's reference pathway by orthology. The organism may not use every step.

[Interactions and regulation (reference wiring, genes placed by orthology)]
- Protein binds UBA52 group (UBA52, RPS27A, UBC, UBB, 121147248 [RP-L40e], 121157683 [RP-S27Ae]).
- PRNP inhibits the complex of PSMA6 group (PSMA6, PSMA2, PSMA8, PSMA7, PSMA5, PSMA1, PSMA3, PSMB6, PSMB7, PSMB3, PSMB2, PSMB5, PSMB1, PSMB4, 121155602 [PSMA6], 121166869 [PSMA4]) + PSMC2 group (PSMC2, PSMC1, PSMC4, PSMC6, PSMC3, PSMD2, PSMD1, PSMD3, PSMD12, PSMD11, PSMD6, PSMD7, PSMD13, PSMD4, PSMD14, SEM1, 121166979 [PSMC2], 121147316 [SHFM1], 121147347 [SHFM1], 121170708 [SHFM1]).
- SOD1 inhibits the complex of PSMA6 group + PSMC2 group.
- SNCA inhibits the complex of PSMA6 group + PSMC2 group.
- Amyloid beta protein 40/Amyloid beta protein 42 inhibits the complex of PSMA6 group + PSMC2 group.
- HTT inhibits the complex of PSMA6 group + PSMC2 group.
- TARDBP indirectly activates PSMA6 group.
- Amyloid beta protein 40/Amyloid beta protein 42 activates CHRM1/CHRM3/CHRM5 and GRIN1 group (GRIN1, GRIN2A, GRIN2C, GRIN2D).
- Amyloid beta protein 40/Amyloid beta protein 42 indirectly activates GRM5.
- CHRM1/CHRM3/CHRM5 activates GNAQ.
- GNAQ activates PLCB2 group (PLCB2, PLCB3, PLCB1, PLCB4, PLCG1).
- PLCB2 group activates Diacylglycerol and D-myo-Inositol 1,4,5-trisphosphate.
- Diacylglycerol activates PRKCA/PRKCB/PRKCG.
- PRKCA/PRKCB/PRKCG inhibits TRPC3.
- D-myo-Inositol 1,4,5-trisphosphate activates ITPR1/ITPR2.
- GRM5 activates GNAQ.
- Acetylcholine activates CHRM1/CHRM3/CHRM5.
- UBE2L3/UBE2L6 binds UBA52 group.
- PRNP indirectly activates GRIN1 group.
- PSEN1/PSEN2 activates ITPR1/ITPR2 and RYR1 group (RYR1, RYR2, RYR3, 121166876 [RYR1]).
- VAPB inhibits ATF6.
- ATF6 induces expression of DDIT3/121166984 [DDIT3], HSPA5 and XBP1.
- UBA1/UBA7/121166725 [UBE1] binds UBA52 group.
- L-Glutamate activates GRM5, GRIN1 group and GRIA1 group (GRIA1, GRIA2, GRIA3, GRIA4).
- PDYN activates GRIN1 group.
- HTT has lost its interaction with DLG4.
- DLG4 activates GRIN1 group.
- PRKN activates PLCB2 group.
- HTT activates ITPR1/ITPR2.
- ATXN2L/ATXN2/ATXN3 activates ITPR1/ITPR2.
- Calcium cation activates CALML3 group (CALML3, CALML5, CALML4, CALM1, CALM3, CALM2).
- CALML3 group activates PPP3CA group (PPP3CA, PPP3CC, PPP3CB, PPP3R2, PPP3R1).
- PPP3CA group activates BAD by dephosphorylation.
- BAD indirectly activates 121145814 [CYC]/121147741 [CYC].
- 121145814 [CYC]/121147741 [CYC] activates CASP9.
- CASP9 activates CASP3.
- SOD1 inhibits HSPA5.
- HSPA5 inhibits ATF6, ERN1 and EIF2AK3.
- ERN1 activates XBP1 and TRAF2.
- TRAF2 activates MAP3K5.
- MAP3K5 activates MAP2K7.
- MAP2K7 activates MAPK9/MAPK10/MAPK8 by phosphorylation.
- XBP1 induces expression of DDIT3/121166984 [DDIT3].
- EIF2AK3 activates EIF2S1.
- EIF2S1 activates ATF4.
- ATF4 induces expression of DDIT3/121166984 [DDIT3].
- SNCA inhibits HSPA5.
- Amyloid beta protein 40/Amyloid beta protein 42 activates CACNA1B group (CACNA1B, CACNA1C, CACNA1D, CACNA1F, CACNA1S, 121167446 [CACNA1C]), CHRNA7 and FAS.
- FAS activates FADD.
- PRNP inhibits CACNA1B group.
- HTT inhibits STX1A/121167987 [STX1A].
- STX1A/121167987 [STX1A] inhibits CACNA1B group.
- PRNP inhibits HSPA5.
- HTT activates MAP3K10.
- MAP3K10 activates MAP2K7 by phosphorylation.
- Rotenone inhibits NDUFV1 group (NDUFV1, NDUFV2, NDUFV3, NDUFA1, NDUFA2, NDUFA3, COXFA4, COXFA4L2, NDUFA5, NDUFA6, NDUFA7, NDUFA8, NDUFA9, NDUFA10, NDUFAB1, NDUFA11, NDUFA12, NDUFA13, NDUFB1, NDUFB2, NDUFB3, NDUFB4, NDUFB5, NDUFB7, NDUFB8, NDUFB9, NDUFS1, NDUFS2, NDUFS3, NDUFS4, NDUFS5, NDUFS6, NDUFS7, NDUFS8, NDUFC1, NDUFC2, 121147405 [NDUFV2], 121156541 [NDUFA1], 121146818 [NDUFA4], 121153457 [NDUFA5], 121168109 [NDUFB3]).
- FASLG activates FAS.
- 1-Methyl-4-phenylpyridinium inhibits NDUFV1 group.
- PINK1/121167571 [PINK1] inhibits NDUFV1 group.
- SNCA inhibits NDUFV1 group.
- TARDBP inhibits NDUFV1 group.
- BID activates BAX and BAK1.
- LRRK2 indirectly activates 121145814 [CYC]/121147741 [CYC].
- HTT has lost its interaction with the complex of 121151444 [HIP1]/121168015 [HIP1] + IFT57.
- The complex of 121151444 [HIP1]/121168015 [HIP1] + IFT57 activates CASP3.
- Maneb inhibits 121153752 [UQCRFS1] group (121153752 [UQCRFS1], 121163902 [CYC1], 121165678 [QCR1], 121154766 [QCR6], 121172069 [QCR9], 121163211 [QCR10]).
- SOD1 inhibits VDAC1 and TOMM40/TOMM40L.
- SOD1 indirectly activates Superoxide/Hydrogen peroxide.
- Amyloid beta protein 40/Amyloid beta protein 42 inhibits COX7A2L group (COX7A2L, 121148304 [COX5A], 121165351 [COX5B], 121151976 [COX6A], 121151977 [COX6A], 121154959 [COX6B], 121151313 [COX6C], 121157165 [COX7C], 121158331 [COX7C]).
- HTT inhibits SDHA group (SDHA, SDHB, SDHC, SDHD) and 121153752 [UQCRFS1] group.
- BCL2 inhibits VDAC1.
- HTRA2 inhibits 121145814 [CYC]/121147741 [CYC].
- APAF1 activates CASP9.
- PINK1/121167571 [PINK1] has lost its interaction with PRKN.
- PRKN has lost its interaction with MFN1/MFN2.
- Amyloid beta protein 40/Amyloid beta protein 42 activates PPID.
- Amyloid beta protein 40/Amyloid beta protein 42 inhibits HSD17B10.
- HSD17B10 activates VDAC1 group (VDAC1, SLC25A4, SLC25A31, SLC25A5, PPIF, VDAC2, VDAC3, 121148060 [SLC25A4S]).
- VDAC1 group indirectly activates 121145814 [CYC]/121147741 [CYC].
- PPID activates VDAC1 group.
- PARK7 has lost its interaction with BCL2L1.
- BCL2L1 has lost its interaction with BAX.
- BAX indirectly activates 121145814 [CYC]/121147741 [CYC].
- PRKN has lost its interaction with BAX.
- TNF activates TNFRSF1A/TNFRSF1B.
- TNFRSF1A/TNFRSF1B activates DAXX.
- DAXX activates MAP3K5.
- MAP3K5 activates 121167549 [MAP2K3] and MAP2K6 by phosphorylation.
- 121167549 [MAP2K3] activates MAPK14 group (MAPK14, MAPK13, MAPK12, MAPK11) by phosphorylation.
- MAP2K6 activates MAPK14 group by phosphorylation.
- OPTN has lost its interaction with MAP1LC3C/MAP1LC3A/MAP1LC3B.
- NEFL inhibits KIF5C group (KIF5C, KIF5B, KIF5A, KLC2, KLC1, KLC3, KLC4, 121166912 [KLC]).
- The complex of TBK1 + TANK activates SMCR8 by phosphorylation.
- The complex of TBK1 + TANK has lost its interaction with 121164463 [SQSTM1]/121166441 [SQSTM1].
- 121164463 [SQSTM1]/121166441 [SQSTM1] has lost its interaction with MAP1LC3C/MAP1LC3A/MAP1LC3B.
- RAB1A has lost its interaction with C9orf72.
- C9orf72 has lost its interaction with the complex of ULK1/ULK2 + ATG13 + ATG101/121155892 [ATG101].
- The complex of ULK1/ULK2 + ATG13 + ATG101/121155892 [ATG101] activates the complex of BECN2/121166589 [BECN]/121169811 [BECN] + PIK3R4 by phosphorylation.
- AMBRA1 activates BECN2/121166589 [BECN]/121169811 [BECN] by phosphorylation.
- HTT inhibits BECN2/121166589 [BECN]/121169811 [BECN].
- ATXN3 has lost its interaction with BECN2/121166589 [BECN]/121169811 [BECN].
- PSEN1 activates GSK3B.
- GSK3B inhibits KIF5C group by phosphorylation.
- NEFM inhibits KIF5C group.
- NEFH inhibits KIF5C group.
- MTOR inhibits ULK1/ULK2.
- ATG101/121155892 [ATG101] activates RB1CC1 by phosphorylation.
- The complex of BECN2/121166589 [BECN]/121169811 [BECN] + PIK3R4 + NRBF2 + PIK3C3 + ATG14 activates 1-Phosphatidyl-1D-myo-inositol 3-phosphate.
- 1-Phosphatidyl-1D-myo-inositol 3-phosphate activates WIPI1/WIPI2 and ZFYVE1.
- ATG2A/ATG2B binds WIPI1/WIPI2.
- Calcium cation activates PPP3CA group and CAPN1/CAPN2.
- CAPN1/CAPN2 activates CDK5R1.
- PPP3CA group activates GSK3B.
- GSK3B activates MAPT by phosphorylation.
- MAPT inhibits TUBAL3 group (TUBAL3, TUBA8, TUBA4A, 121155336 [TUBA], 121155358 [TUBA], 121155366 [TUBA], 121155396 [TUBA], 121164435 [TUBA], 121164436 [TUBA], 121169289 [TUBA], 121171934 [TUBA], 121171971 [TUBA]) and TUBB1 group (TUBB1, TUBB4A, TUBB6, TUBB, TUBB4B, 121157768 [TUBB], 121159049 [TUBB], 121159050 [TUBB], 121167790 [TUBB], 121167791 [TUBB]).
- CALML3 group activates CAMK2B group (CAMK2B, CAMK2D, CAMK2G, CAMK2A).
- CAMK2B group activates MAPT by phosphorylation.
- CDK5R1 activates MAPT by phosphorylation.
- PRNP activates GSK3B and CSNK2B.
- CSNK2B inhibits KIF5C group by phosphorylation.
- HTT activates MAPK9/MAPK10/MAPK8.
- MAPK9/MAPK10/MAPK8 inhibits KIF5C group by phosphorylation.
- FZD1 group (FZD1, FZD7, FZD2, FZD3, FZD4, FZD5, FZD8, FZD6, FZD10, 121168104 [FZD1_7], 121167594 [FZD6], 121151939 [FZD9_10], 121168011 [FZD9_10]) activates DVL1 group (DVL1, DVL2, DVL3, 121167567 [DVL]).
- DVL1 group inhibits GSK3B.
- GSK3B inhibits CTNNB1 by phosphorylation.
- CDK5 activates MAPT by phosphorylation.
- SOD1 inhibits DNAH11 group (DNAH11, DNAH7, DNAH5, DNAH8, DNAH10, DNAH17, DNAH6, DNAH1, DNAH12, DNAH9, DNAH2, DNAI1, DNAI2, DNAL1, DNAL4, 121152014 [DNAH], 121158908 [DNAH], 121167455 [DNAH], 121167960 [DNAH]).
- Amyloid beta protein 40/Amyloid beta protein 42 activates AGER.
- Amyloid beta protein 40/Amyloid beta protein 42 indirectly activates DKK2/DKK1/DKK4.
- DKK2/DKK1/DKK4 inhibits WNT1 group (WNT1, WNT2B, WNT2, WNT4, WNT5B, WNT5A, WNT6, WNT7B, WNT7A, WNT9A, WNT9B, WNT10A, WNT10B, WNT11, WNT16, 121168092 [WNT6], 121168090 [WNT10]).
- WNT1 group activates the complex of LRP6/LRP5 + FZD1 group.
- AGER activates HRAS/KRAS/NRAS and NOX1 group (NOX1, CYBB, NOX4, 121167438 [NOX4]).
- NOX1 group activates Superoxide.
- Superoxide activates RELA/NFKB1.
- RELA/NFKB1 induces expression of NOS2, PTGS2, TNF, IL6, IL1A/IL1B and CSF1.
- HRAS/KRAS/NRAS activates ARAF group (ARAF, BRAF, RAF1, 121166730 [ARAF]).
- ARAF group activates MAP2K1/MAP2K2 by phosphorylation.
- MAP2K1/MAP2K2 activates MAPK3/MAPK1 by phosphorylation.
- [Protein]-N(epsilon)-(carboxymethyl)lysine/[Protein]-N(epsilon)-(carboxyethyl)lysine/[Protein]-pyrraline activates AGER.

[Genes]
- WNT2B (121168541): wingless-type MMTV integration site family, member 2 [K00182]
- WNT2 (121170885): wingless-type MMTV integration site family, member 2 [K00182]
- SDHA (121154403): succinate dehydrogenase (ubiquinone) flavoprotein subunit [K00234; EC 1.3.5.1]
- SDHB (121161531): succinate dehydrogenase (ubiquinone) iron-sulfur subunit [K00235; EC 1.3.5.1]
- SDHC (121171484): succinate dehydrogenase (ubiquinone) cytochrome b560 subunit [K00236]
- SDHD (121154116): succinate dehydrogenase (ubiquinone) membrane anchor subunit [K00237]
- WNT4 (121156013): wingless-type MMTV integration site family, member 4 [K00408]
- 121153752: ubiquinol-cytochrome c reductase iron-sulfur subunit [K00411; EC 7.1.1.8]
- 121163902: ubiquinol-cytochrome c reductase cytochrome c1 subunit [K00413]
- 121165678: ubiquinol-cytochrome c reductase core subunit 1 [K00414]
- 121154766: ubiquinol-cytochrome c reductase subunit 6 [K00416]
- 121172069: ubiquinol-cytochrome c reductase subunit 9 [K00419]
- 121163211: ubiquinol-cytochrome c reductase subunit 10 [K00420]
- GPX1 (121165702): glutathione peroxidase 1 isoform X1 [K00432; EC 1.11.1.9]
- WNT5B (121151062): wingless-type MMTV integration site family, member 5 [K00444]
- WNT5A (121166020): wingless-type MMTV integration site family, member 5 [K00444]
- WNT6 (121160538): wingless-type MMTV integration site family, member 6 [K00445]
- 121168092: wingless-type MMTV integration site family, member 6 [K00445]
- WNT7B (121163865): wingless-type MMTV integration site family, member 7 [K00572]
- WNT7A (121165910): wingless-type MMTV integration site family, member 7 [K00572]
- PIK3C3 (121159655): (RefSeq) phosphatidylinositol 3-kinase catalytic subunit type 3 isoform X1 [K00914; EC 2.7.1.137]
- WNT9A (121151837): wingless-type MMTV integration site family, member 9 [K01064]
- WNT9B (121162264): wingless-type MMTV integration site family, member 9 [K01064]
- PLCG1 (121157332): (RefSeq) 1-phosphatidylinositol 4,5-bisphosphate phosphodiesterase gamma-1 isoform X1 [K01116; EC 3.1.4.11]
- WNT10A (121160539): wingless-type MMTV integration site family, member 10 [K01357]
- WNT10B (121161867): wingless-type MMTV integration site family, member 10 [K01357]
- 121168090: wingless-type MMTV integration site family, member 10 [K01357]
- CAPN1 (121150169): calpain-1 [K01367; EC 3.4.22.52]
- WNT11 (121145391): wingless-type MMTV integration site family, member 11 [K01384]
- WNT16 (121170921): wingless-type MMTV integration site family, member 16 [K01558]
- APAF1 (121156530): apoptotic protease-activating factor [K02084]
- APC (121151670): adenomatosis polyposis coli protein [K02085]
- APC2 (121163212): adenomatosis polyposis coli protein [K02085]
- CDK5 (121170909): (RefSeq) cyclin-dependent-like kinase 5 isoform X1 [K02090; EC 2.7.11.22]
- CTNNB1 (121165615): catenin beta 1 [K02105]
- ATP5PB (121168500): F-type H+-transporting ATPase subunit b [K02127]
- ATP5MC3 (121150681): F-type H+-transporting ATPase subunit c [K02128]
- ATP5MC2 (121156226): F-type H+-transporting ATPase subunit c [K02128]
- ATP5MC1 (121170235): F-type H+-transporting ATPase subunit c [K02128]
- ATP5F1A (121159662): F-type H+-transporting ATPase subunit alpha [K02132]
- ATP5F1B (121158616): F-type H+-transporting ATPase subunit beta [K02133; EC 7.1.2.2]
- ATP5F1D (121163079): F-type H+-transporting ATPase subunit delta [K02134]
- ATP5F1E (121161630): F-type H+-transporting ATPase subunit epsilon [K02135]
- ATP5F1C (121148150): F-type H+-transporting ATPase subunit gamma [K02136]
- ATP5PO (121156810): F-type H+-transporting ATPase subunit O [K02137]
- ATP5PD (121162584): F-type H+-transporting ATPase subunit d [K02138]
- AXIN1 (121151813): axin 1 [K02157]
- BAD (121150199): Bcl-2-antagonist of cell death [K02158]
- BAX (121154854): apoptosis regulator BAX [K02159]
- BCL2 (121159714): apoptosis regulator Bcl-2 isoform X1 [K02161]
- DKK2 (121147345): dickkopf 1/2/4 [K02165]
- DKK1 (121153472): dickkopf 1/2/4 [K02165]
- DKK4 (121165565): dickkopf 1/2/4 [K02165]
- CALML3 (121147970): (RefSeq) calmodulin-like protein 3 [K02183]
- CALML5 (121147978): (RefSeq) calmodulin-like protein 5 [K02183]
- CALML4 (121149239): (RefSeq) LOW QUALITY PROTEIN: calmodulin-like protein 4 [K02183]
- CALM1 (121152907): (RefSeq) calmodulin-1 isoform X1 [K02183]
- CALM3 (121154814): (RefSeq) calmodulin-3 [K02183]
- CALM2 (121164870): (RefSeq) calmodulin-2 [K02183]
- CASP3 (121146714): caspase 3 [K02187; EC 3.4.22.56]
- FZD2 (121162285): frizzled 2 [K02235]
- 121148304: cytochrome c oxidase subunit 5a [K02264]
- 121165351: cytochrome c oxidase subunit 5b [K02265]
- 121151976: cytochrome c oxidase subunit 6A2, mitochondrial [K02266]
- 121151977: cytochrome c oxidase subunit 6A2, mitochondrial-like [K02266]
- 121154959: cytochrome c oxidase subunit 6B2 [K02267]
- 121151313: cytochrome c oxidase subunit 6c [K02268]
- COX7A2L (121164841): cytochrome c oxidase subunit 7A-related protein, mitochondrial isoform X1 [K02270]
- 121157165: cytochrome c oxidase subunit 7C, mitochondrial-like [K02272]
- 121158331: cytochrome c oxidase subunit 7C, mitochondrial-like [K02272]
- DAXX (121158486): death-associated protein 6 [K02308]
- FZD3 (121146520): frizzled 3 [K02329]
- DVL1 (121161273): segment polarity protein dishevelled [K02353]
- 121167567: segment polarity protein dishevelled [K02353]
- DVL2 (121169698): segment polarity protein dishevelled [K02353]
- DVL3 (121171206): segment polarity protein dishevelled [K02353]
- FZD4 (121145461): (RefSeq) frizzled-4 [K02354]
- FADD (121150248): FAS-associated death domain protein [K02373]
- FZD5 (121159390): frizzled 5/8 [K02375]
- FZD8 (121164443): frizzled 5/8 [K02375]
- FZD6 (121151391): frizzled 6 [K02376]
- 121167594: frizzled 6 [K02376]
- FZD1 (121145764): frizzled 1/7 [K02432]
- FZD7 (121159383): frizzled 1/7 [K02432]
- 121168104: frizzled 1/7 [K02432]
- NFKB1 (121146973): nuclear factor NF-kappa-B p105 subunit [K02580]
- PRKCA (121162506): (RefSeq) protein kinase C alpha type isoform X1 [K02677; EC 2.7.11.13]
- PSMA1 (121162206): (RefSeq) proteasome subunit alpha type-1 [K02725; EC 3.4.25.1]
- PSMA2 (121145612): 20S proteasome subunit alpha 2 [K02726; EC 3.4.25.1]
- PSMA3 (121149296): 20S proteasome subunit alpha 7 [K02727; EC 3.4.25.1]
- 121166869: proteasome subunit alpha type-4-like [K02728; EC 3.4.25.1]
- PSMA5 (121168539): 20S proteasome subunit alpha 5 [K02729; EC 3.4.25.1]
- PSMA6 (121148853): 20S proteasome subunit alpha 1 [K02730; EC 3.4.25.1]
- 121155602: 20S proteasome subunit alpha 1 [K02730; EC 3.4.25.1]
- PSMA8 (121159539): (RefSeq) proteasome subunit alpha-type 8 isoform X1 [K02731; EC 3.4.25.1]
- PSMA7 (121161692): (RefSeq) proteasome subunit alpha type-7 isoform X1 [K02731; EC 3.4.25.1]
- PSMB1 (121146065): 20S proteasome subunit beta 6 [K02732; EC 3.4.25.1]
- PSMB2 (121152234): 20S proteasome subunit beta 4 [K02734; EC 3.4.25.1]
- PSMB3 (121170170): 20S proteasome subunit beta 3 [K02735; EC 3.4.25.1]
- PSMB4 (121168610): 20S proteasome subunit beta 7 [K02736; EC 3.4.25.1]
- PSMB5 (121149073): 20S proteasome subunit beta 5 [K02737; EC 3.4.25.1]
- PSMB6 (121169700): 20S proteasome subunit beta 1 [K02738; EC 3.4.25.1]
- PSMB7 (121145048): 20S proteasome subunit beta 2 [K02739; EC 3.4.25.1]
- HRAS (121150013): GTPase HRas isoform X1 [K02833]
- 121151939: frizzled-9 [K02842]
- FZD10 (121160942): (RefSeq) frizzled-10 [K02842]
- 121168011: frizzled-9 [K02842]
- 121147248: ubiquitin-large subunit ribosomal protein L40e [K02927]
- UBA52 (121163416): ubiquitin-large subunit ribosomal protein L40e [K02927]
- 121157683: ubiquitin-40S ribosomal protein S27a-like [K02977]
- RPS27A (121165035): (RefSeq) ubiquitin-40S ribosomal protein S27a [K02977]
- PSMD2 (121171139): 26S proteasome regulatory subunit N1 [K03028]
- PSMD4 (121168823): 26S proteasome regulatory subunit N10 [K03029]
- PSMD14 (121150622): 26S proteasome regulatory subunit N11 [K03030]
- PSMD1 (121151092): 26S proteasome regulatory subunit N2 [K03032]
- PSMD3 (121169888): 26S proteasome regulatory subunit N3 [K03033]
- PSMD12 (121162503): 26S proteasome regulatory subunit N5 [K03035]
- PSMD11 (121170422): 26S proteasome regulatory subunit N6 [K03036]
- PSMD6 (121165827): 26S proteasome regulatory subunit N7 [K03037]
- PSMD7 (121157950): 26S proteasome regulatory subunit N8 [K03038]
- PSMD13 (121150008): 26S proteasome regulatory subunit N9 [K03039]
- PSMC2 (121150382): 26S proteasome regulatory subunit T1 [K03061]
- 121166979: 26S proteasome regulatory subunit T1 [K03061]
- PSMC1 (121152909): 26S proteasome regulatory subunit T2 [K03062]
- PSMC4 (121153649): 26S proteasome regulatory subunit T3 [K03063]
- PSMC6 (121148635): 26S proteasome regulatory subunit T4 [K03064]
- PSMC3 (121156467): 26S proteasome regulatory subunit T5 [K03065]
- LRP6 (121147179): (RefSeq) low-density lipoprotein receptor-related protein 6 [K03068]
- LRP5 (121150233): (RefSeq) low-density lipoprotein receptor-related protein 5 [K03068]
- GSK3B (121171149): glycogen synthase kinase 3 beta [K03083; EC 2.7.11.26]
- FRAT2 (121164278): frequently rearranged in advanced T-cell lymphomas 2 [K03096]
- CSNK2B (121161934): casein kinase II subunit beta [K03115]
- TNF (121161949): tumor necrosis factor superfamily, member 2 [K03156]
- TNFRSF1A (121155443): (RefSeq) tumor necrosis factor receptor superfamily member 1A [K03158]
- TRAF2 (121144517): (RefSeq) TNF receptor-associated factor 2 isoform X1 [K03173; EC 2.3.2.27]
- 121166725: ubiquitin-like modifier-activating enzyme 1 [K03178; EC 6.2.1.45]
- UBA1 (121168937): (RefSeq) ubiquitin-like modifier-activating enzyme 1 isoform X1 [K03178; EC 6.2.1.45]
- WNT1 (121161876): wingless-type MMTV integration site family, member 1 [K03209]
- EIF2S1 (121153026): (RefSeq) eukaryotic translation initiation factor 2 subunit 1 [K03237]
- CAT (121156414): catalase [K03781; EC 1.11.1.6]
- CAPN2 (121160060): calpain-2 [K03853; EC 3.4.22.53]
- NDUFS1 (121159427): NADH dehydrogenase (ubiquinone) Fe-S protein 1 [K03934; EC 7.1.1.2]
- NDUFS2 (121171472): NADH dehydrogenase (ubiquinone) Fe-S protein 2 [K03935; EC 7.1.1.2]
- NDUFS3 (121156471): NADH dehydrogenase (ubiquinone) Fe-S protein 3 [K03936; EC 7.1.1.2]
- NDUFS4 (121154527): NADH dehydrogenase (ubiquinone) Fe-S protein 4 [K03937]
- NDUFS5 (121152373): NADH dehydrogenase (ubiquinone) Fe-S protein 5 [K03938]
- NDUFS6 (121154609): NADH dehydrogenase (ubiquinone) Fe-S protein 6 [K03939]
- NDUFS7 (121163077): NADH dehydrogenase (ubiquinone) Fe-S protein 7 [K03940; EC 7.1.1.2]
- NDUFS8 (121150227): NADH dehydrogenase (ubiquinone) Fe-S protein 8 [K03941; EC 7.1.1.2]
- NDUFV1 (121150019): NADH dehydrogenase (ubiquinone) flavoprotein 1 [K03942; EC 7.1.1.2]
- 121147405: NADH dehydrogenase (ubiquinone) flavoprotein 2 [K03943; EC 7.1.1.2]
- NDUFV2 (121149930): NADH dehydrogenase (ubiquinone) flavoprotein 2 [K03943; EC 7.1.1.2]
- NDUFV3 (121160677): NADH dehydrogenase (ubiquinone) flavoprotein 3 [K03944]
- 121156541: NADH dehydrogenase (ubiquinone) 1 alpha subcomplex subunit 1 [K03945]
- NDUFA1 (121169190): NADH dehydrogenase (ubiquinone) 1 alpha subcomplex subunit 1 [K03945]
- NDUFA2 (121151110): NADH dehydrogenase (ubiquinone) 1 alpha subcomplex subunit 2 [K03946]
- NDUFA3 (121154958): NADH dehydrogenase [ubiquinone] 1 alpha subcomplex subunit 3 [K03947]
- COXFA4 (121145812): NADH dehydrogenase (ubiquinone) 1 alpha subcomplex subunit 4 [K03948]
- 121146818: NADH dehydrogenase (ubiquinone) 1 alpha subcomplex subunit 4 [K03948]
- COXFA4L2 (121163052): NADH dehydrogenase (ubiquinone) 1 alpha subcomplex subunit 4 [K03948]
- 121153457: NADH dehydrogenase (ubiquinone) 1 alpha subcomplex subunit 5 [K03949]
- NDUFA5 (121170912): NADH dehydrogenase (ubiquinone) 1 alpha subcomplex subunit 5 [K03949]
- NDUFA6 (121160859): NADH dehydrogenase (ubiquinone) 1 alpha subcomplex subunit 6 [K03950]
- NDUFA7 (121163040): NADH dehydrogenase (ubiquinone) 1 alpha subcomplex subunit 7 [K03951]
- NDUFA8 (121144719): NADH dehydrogenase (ubiquinone) 1 alpha subcomplex subunit 8 [K03952]
- NDUFA9 (121155441): NADH dehydrogenase (ubiquinone) 1 alpha subcomplex subunit 9 [K03953]
- NDUFA10 (121151143): NADH dehydrogenase (ubiquinone) 1 alpha subcomplex subunit 10 [K03954]
- NDUFAB1 (121151609): NADH dehydrogenase (ubiquinone) 1 alpha/beta subcomplex 1, acyl-carrier protein [K03955]
- NDUFA11 (121163412): NADH dehydrogenase (ubiquinone) 1 alpha subcomplex subunit 11 [K03956]

The pathway described above: Pathways of neurodegeneration - multiple diseases - Ochotona curzoniae (black-lipped pika)
KEGG pathway ocz05022
Class: Human Diseases > Neurodegenerative disease

Neurodegeneration is generally defined as progressive, irreversible loss of neurons, which may affect either the peripheral or central nervous system (CNS). Neurodegenerative diseases (NDs) include highly debilitating illnesses, such as Alzheimer (AD), Parkinson disease (PD), amyotrophic lateral sclerosis, Huntington disease, spinocerebellar ataxias, and prion diseases (PrD). The hallmark event, which is thought to be at the root of these diseases, is the progressive accumulation of misfolded protein aggregates. Major basic processes include abnormal protein dynamics due to deficiency of the ubiquitin-proteosome-autophagy system, oxidative stress and free radical formation, endoplasmic reticulum stress, mitochondrial dysfunction and (secondary) disruptions of axonal transport.
